# Focal adhesion - Gymnogyps californianus (California condor)
KEGG pathway gcl04510
Organism: Gymnogyps californianus (California condor) (Eukaryotes > Animals > Birds > Accipitriformes)
Projected from a reference pathway through KEGG orthologs, so not all of it need apply to this organism.
Class: Cellular Processes > Cellular community - eukaryotes

Cell-matrix adhesions play essential roles in important biological processes including cell motility, cell proliferation, cell differentiation, regulation of gene expression and cell survival. At the cell-extracellular matrix contact points, specialized structures are formed and termed focal adhesions, where bundles of actin filaments are anchored to transmembrane receptors of the integrin family through a multi-molecular complex of junctional plaque proteins. Some of the constituents of focal adhesions participate in the structural link between membrane receptors and the actin cytoskeleton, while others are signalling molecules, including different protein kinases and phosphatases, their substrates, and various adapter proteins. Integrin signaling is dependent upon the non-receptor tyrosine kinase activities of the FAK and src proteins as well as the adaptor protein functions of FAK, src and Shc to initiate downstream signaling events. These signalling events culminate in reorganization of the actin cytoskeleton; a prerequisite for changes in cell shape and motility, and gene expression. Similar morphological alterations and modulation of gene expression are initiated by the binding of growth factors to their respective receptors, emphasizing the considerable crosstalk between adhesion- and growth factor-mediated signalling.

## Interactions and regulation (reference wiring, genes placed by orthology)
- Key: -> activation, -| inhibition, => induced expression, =| repressed expression, --- binding, -+- dissociation, ..> indirect effect, -/- lost interaction, ... state change.
- VWF group (VWF, THBS1, THBS2, COMP, THBS4, LAMC1, LAMB1, LAMA1, LAMA2, FN1, COL1A2, COL4A2, COL4A6, COL4A5, COL4A4, COL4A3, COL4A1, COL6A2, COL6A1, COL6A3, COL9A1, COL9A3, COL9A2, LAMA3, LAMA5, LAMA4, LAMB3, LAMB4, LAMC2, LAMC3, CHAD, RELN, SPP1, VTN, TNR, TNN, TNC, IBSP, 127012683 [COL6A]) -> the complex of ITGB1 group (ITGB1, ITGB3, ITGB4, ITGB5, ITGB6, ITGB8) + ITGA2B group (ITGA2B, ITGA1, ITGA2, ITGA4, ITGA6, ITGAV, ITGA7, ITGA8, ITGA9, ITGA10, ITGA11, 127028624 [ITGA1])
- FLNB --- the complex of ITGB1 group + ITGA2B group
- ZYX --- ACTN1; ACTB/127020794 [ACTB_G1]
- ACTN1 --- the complex of ITGB1 group + ITGA2B group
- EMP2 --- ITGB1 group
- ITGB1 group --- CAV1/CAV2/CAV3; PRKCA/PRKCB
- ITGB1 group -> SRC; PTK2
- CAV1/CAV2/CAV3 -> FYN
- FYN -> SHC2/SHC3/SHC4 (phosphorylation)
- SHC2/SHC3/SHC4 -> GRB2
- GRB2 -> SOS1/SOS2
- SOS1/SOS2 -> HRAS
- HRAS -> PIK3CA group (PIK3CA, PIK3CB, PIK3CD, PIK3R3, PIK3R2, PIK3R1, 127027915 [PIK3R1_2_3]); RAF1
- PIK3CA group is linked to ILK, PDPK1, AKT3/AKT1 and VAV3/VAV2/127028715 [VAV] via Phosphatidylinositol-3,4,5-trisphosphate
- PDPK1 phosphorylates AKT3/AKT1
- AKT3/AKT1 -| GSK3B (phosphorylation)
- GSK3B -| CTNNB1 (phosphorylation)
- CTNNB1 => CCND1/CCND2/CCND3
- ILK --- PXN
- ILK phosphorylates AKT3/AKT1
- PXN --- the complex of ITGB1 group + ITGA2B group; VCL; PARVA/PARVB/PARVG
- PXN ..> ACTB/127020794 [ACTB_G1]
- PARVA/PARVB/PARVG --- the complex of ITGB1 group + ITGA2B group; ILK; ACTB/127020794 [ACTB_G1]
- VCL --- ACTN1; TLN2; ACTB/127020794 [ACTB_G1]
- TLN2 --- the complex of ITGB1 group + ITGA2B group
- VAV3/VAV2/127028715 [VAV] -> RAC1/RAC2
- RAC1/RAC2 -> PAK1 group (PAK1, PAK2, PAK3, PAK5, PAK6)
- RAC1/RAC2 ..> MAPK10/MAPK8/MAPK9 (phosphorylation)
- RAC1/RAC2 -> ACTB/127020794 [ACTB_G1] (indirect effect)
- PAK1 group phosphorylates RAF1 and MAP2K1
- PAK1 group -| MYLK4 group (MYLK4, MYLK, MYLK3, MYLK2, 127026559 [MYLK]) (phosphorylation)
- MYLK4 group -> MYL2 group (MYL2, MYL7, MYL9, MYL10, 127013805 [MYL12], 127013806 [MYL12]) (phosphorylation)
- MYL2 group -> ACTB/127020794 [ACTB_G1]
- RAF1 phosphorylates MAP2K1
- MAP2K1 phosphorylates MAPK1
- MAPK1 phosphorylates BCL2
- MAPK10/MAPK8/MAPK9 phosphorylates JUN
- JUN => CCND1/CCND2/CCND3
- PRKCA/PRKCB -> PTK2 (phosphorylation)
- PTK2 -> PIK3CA group; GRB2
- PTK2 phosphorylates SRC, RASGRF1 and 127021089 [BCAR1]
- PTK2 -> SHC2/SHC3/SHC4; PXN (phosphorylation)
- PTK2 ..> 127015289 [CAPN2]
- RASGRF1 -> RHOA
- RHOA -> ROCK1/ROCK2; PIP5K1C/PIP5K1A/PIP5K1B
- ROCK1/ROCK2 phosphorylates MYL2 group
- ROCK1/ROCK2 -| PPP1CB group (PPP1CB, PPP1CC, PPP1R12A, PPP1R12B) (phosphorylation)
- PPP1CB group -| MYL2 group (dephosphorylation)
- PIP5K1C/PIP5K1A/PIP5K1B is linked to VCL and ACTB/127020794 [ACTB_G1] via 1-Phosphatidyl-D-myo-inositol 4,5-bisphosphate
- SRC phosphorylates ARHGAP5
- ARHGAP5 -| RHOA
- 127015289 [CAPN2] -| TLN2
- 127021089 [BCAR1] -> CRKL/CRK
- CRKL/CRK -> DOCK1; RAPGEF1; PXN
- RAPGEF1 -> RAP1A/RAP1B
- RAP1A/RAP1B -> MAPK10/MAPK8/MAPK9; BRAF
- BRAF phosphorylates MAP2K1
- DOCK1 -> RAC1/RAC2
- PTEN -| PTK2 (dephosphorylation)
- PTEN -| Phosphatidylinositol-3,4,5-trisphosphate (dephosphorylation)
- Phosphatidylinositol-3,4,5-trisphosphate -> ILK; PDPK1; AKT3/AKT1
- CDC42 -> PAK1 group
- CDC42 -> ACTB/127020794 [ACTB_G1]; RAC1/RAC2 (indirect effect)
- EGF group (EGF, PDGFA, PDGFB, VEGFA, PGF, VEGFC, VEGFD, PDGFC, PDGFD, IGF1, HGF) -> EGFR group (EGFR, PDGFRA, IGF1R, PDGFRB, FLT1, FLT4, KDR, MET, 127019484 [FLT1])
- EGFR group -> SHC2/SHC3/SHC4; PTK2; PIK3CA group
- EMP1 --- EGFR group

## Genes
- COL1A2 (127012926): collagen alpha-2(I) chain [K06236]
- COL4A2 (127012937): collagen alpha-2(IV) chain [K06237]
- COL4A6 (127019742): LOW QUALITY PROTEIN: collagen alpha-6(IV) chain [K06237]
- COL4A5 (127019835): LOW QUALITY PROTEIN: collagen alpha-5(IV) chain [K06237]
- COL4A4 (127019907): collagen alpha-4(IV) chain isoform X1 [K06237]
- COL4A3 (127020177): collagen alpha-3(IV) chain [K06237]
- COL4A1 (127029781): LOW QUALITY PROTEIN: collagen alpha-1(IV) chain [K06237]
- 127012683: LOW QUALITY PROTEIN: collagen alpha-4(VI) chain-like [K06238]
- COL6A2 (127018133): collagen alpha-2(VI) chain isoform X1 [K06238]
- COL6A1 (127018298): collagen alpha-1(VI) chain [K06238]
- COL6A3 (127018557): LOW QUALITY PROTEIN: collagen alpha-3(VI) chain [K06238]
- COL9A1 (127014467): collagen alpha-1(IX) chain [K08131]
- COL9A3 (127023319): collagen alpha-3(IX) chain [K08131]
- COL9A2 (127024988): LOW QUALITY PROTEIN: collagen alpha-2(IX) chain [K08131]
- LAMA1 (127012638): laminin subunit alpha-1 [K05637]
- LAMA2 (127014522): laminin subunit alpha-2 [K05637]
- LAMA3 (127012560): laminin subunit alpha-3 [K06240]
- LAMA5 (127023129): LOW QUALITY PROTEIN: laminin subunit alpha-5 [K06240]
- LAMA4 (127014357): laminin subunit alpha-4 [K06241]
- LAMB1 (127029580): laminin subunit beta-1 [K05636]
- LAMB3 (127026216): laminin subunit beta-3 [K06244]
- LAMB4 (127029581): LOW QUALITY PROTEIN: laminin subunit beta-4 [K06245]
- LAMC1 (127019393): laminin subunit gamma-1 [K05635]
- LAMC2 (127019394): laminin subunit gamma-2 [K06246]
- LAMC3 (127023749): laminin subunit gamma-3 isoform X1 [K06247]
- CHAD (127024052): chondroadherin [K06248]
- RELN (127029800): reelin [K06249; EC 3.4.21.-]
- THBS1 (127016366): thrombospondin-1 [K16857]
- THBS2 (127014228): thrombospondin-2 [K04659]
- COMP (127025421): cartilage oligomeric matrix protein [K04659]
- THBS4 (127027442): thrombospondin-4 isoform X1 [K04659]
- FN1 (127018551): fibronectin isoform X1 [K05717]
- SPP1 (127015990): osteopontin [K06250]
- VTN (127024517): vitronectin [K06251]
- TNR (127019181): LOW QUALITY PROTEIN: tenascin-R [K06252]
- TNN (127019370): tenascin-N isoform X1 [K06252]
- TNC (127023557): tenascin isoform X1 [K06252]
- VWF (127030012): von Willebrand factor [K03900]
- IBSP (127016221): bone sialoprotein 2 [K06253]
- ITGA1 (127027464): integrin alpha-1 [K06480]
- 127028624: integrin alpha-1-like [K06480]
- ITGA2 (127027463): integrin alpha-2 [K06481]
- ITGA2B (127026748): LOW QUALITY PROTEIN: integrin alpha-IIb [K06476]
- ITGA4 (127018544): integrin alpha-4 [K06483]
- ITGA6 (127018519): integrin alpha-6 isoform X1 [K06485]
- ITGA7 (127028356): LOW QUALITY PROTEIN: integrin alpha-7 [K06583]
- ITGA8 (127013243): integrin alpha-8 [K06584]
- ITGA9 (127029955): integrin alpha-9 [K06585]
- ITGA10 (127026981): integrin alpha-10 [K06586]
- ITGA11 (127020720): integrin alpha-11 isoform X1 [K06587]
- ITGAV (127018161): integrin alpha-V isoform X1 [K06487]
- ITGB1 (127029909): integrin beta-1 isoform X1 [K05719]
- ITGB3 (127026398): integrin beta-3 [K06493]
- ITGB4 (127023916): LOW QUALITY PROTEIN: integrin beta-4 [K06525]
- ITGB5 (127018203): integrin beta-5 [K06588]
- ITGB6 (127018249): integrin beta-6 isoform X1 [K06589]
- ITGB8 (127013190): integrin beta-8 isoform X1 [K06591]
- EMP2 (127022618): epithelial membrane protein 2 [K26256]
- PDGFA (127022335): platelet-derived growth factor subunit A isoform X1 [K04359]
- PDGFB (127029754): platelet-derived growth factor subunit B [K17386]
- PDGFC (127015740): platelet-derived growth factor C [K05450]
- PDGFD (127023694): platelet-derived growth factor D isoform X1 [K05450]
- EGF (127015786): pro-epidermal growth factor [K04357]
- IGF1 (127023592): insulin-like growth factor I [K05459]
- VEGFA (127014802): vascular endothelial growth factor A isoform X1 [K05448]
- PGF (127016909): placenta growth factor [K16859]
- VEGFC (127015984): LOW QUALITY PROTEIN: vascular endothelial growth factor C [K05449]
- VEGFD (127020234): vascular endothelial growth factor D [K05449]
- HGF (127022227): hepatocyte growth factor [K05460]
- PDGFRA (127015473): platelet-derived growth factor receptor alpha [K04363; EC 2.7.10.1]
- PDGFRB (127021839): platelet-derived growth factor receptor beta [K05089; EC 2.7.10.1]
- IGF1R (127020876): insulin-like growth factor 1 receptor isoform X1 [K05087; EC 2.7.10.1]
- KDR (127015909): vascular endothelial growth factor receptor 2 [K05098; EC 2.7.10.1]
- EGFR (127029897): epidermal growth factor receptor isoform X1 [K04361; EC 2.7.10.1]
- FLT1 (127015031): vascular endothelial growth factor receptor 1 isoform X1 [K05096; EC 2.7.10.1]
- 127019484: vascular endothelial growth factor receptor kdr-like [K05096; EC 2.7.10.1]
- FLT4 (127021875): vascular endothelial growth factor receptor 3 isoform X1 [K05097; EC 2.7.10.1]
- MET (127015665): hepatocyte growth factor receptor [K05099; EC 2.7.10.1]
- EMP1 (127017917): epithelial membrane protein 1 [K26255]
- SRC (127023201): proto-oncogene tyrosine-protein kinase Src [K05704; EC 2.7.10.2]
- ARHGAP5 (127016558): rho GTPase-activating protein 5 [K13709]
- RHOA (127021735): transforming protein RhoA [K04513]
- ROCK1 (127013835): rho-associated protein kinase 1 isoform X1 [K04514; EC 2.7.11.39]
- ROCK2 (127013996): rho-associated protein kinase 2 isoform X1 [K17388; EC 2.7.11.39]
- MYL2 (127022865): myosin regulatory light chain 2, ventricular/cardiac muscle isoform isoform X1 [K10351]
- MYL7 (127028243): myosin regulatory light chain 2, atrial isoform [K12754]
- MYL9 (127023144): myosin regulatory light polypeptide 9 [K12755]
- MYL10 (127024401): myosin regulatory light chain 10 [K12756]
- 127013805: myosin regulatory light chain 2, smooth muscle minor isoform-like isoform X1 [K12757]
- 127013806: myosin regulatory light chain 2, smooth muscle minor isoform [K12757]
- PPP1CB (127014111): serine/threonine-protein phosphatase PP1-beta catalytic subunit [K06269; EC 3.1.3.16]
- PPP1CC (127022875): serine/threonine-protein phosphatase PP1-gamma catalytic subunit [K06269; EC 3.1.3.16]
- PPP1R12A (127013257): protein phosphatase 1 regulatory subunit 12A isoform X1 [K06270]
- PPP1R12B (127026148): protein phosphatase 1 regulatory subunit 12B isoform X1 [K12329]
- MYLK4 (127012657): myosin light chain kinase family member 4 [K00907; EC 2.7.11.18]
- MYLK (127018136): myosin light chain kinase, smooth muscle isoform X1 [K00907; EC 2.7.11.18]
- MYLK3 (127020982): myosin light chain kinase 3 isoform X1 [K00907; EC 2.7.11.18]
- MYLK2 (127023499): LOW QUALITY PROTEIN: myosin light chain kinase 2, skeletal/cardiac muscle [K00907; EC 2.7.11.18]
- 127026559: myosin light chain kinase, smooth muscle-like [K00907; EC 2.7.11.18]
- PIP5K1C (127025435): phosphatidylinositol 4-phosphate 5-kinase type-1 gamma [K00889; EC 2.7.1.68]
- PIP5K1A (127026992): phosphatidylinositol 4-phosphate 5-kinase type-1 alpha isoform X1 [K00889; EC 2.7.1.68]
- PIP5K1B (127027694): phosphatidylinositol 4-phosphate 5-kinase type-1 beta [K00889; EC 2.7.1.68]
- 127020794: actin, cytoplasmic type 5 isoform X1 [K05692]
- ACTB (127022299): actin, cytoplasmic 1 [K05692]
- RASGRF1 (127020403): ras-specific guanine nucleotide-releasing factor 1 isoform X1 [K04349]
- 127015289: calpain-2 catalytic subunit isoform X1 [K03853; EC 3.4.22.53]
- ACTN1 (127017364): alpha-actinin-1 isoform X1 [K05699]
- TLN2 (127020534): talin-2 isoform X1 [K06271]
- FLNB (127021661): filamin-B isoform X1 [K27392]
- PXN (127022960): paxillin isoform X1 [K05760]
- ILK (127019848): LOW QUALITY PROTEIN: integrin-linked protein kinase [K06272; EC 2.7.11.1]
- ZYX (127023032): zyxin isoform X1 [K06273]
- VCL (127018096): vinculin isoform X1 [K05700]
- PARVA (127016673): alpha-parvin isoform X1 [K06275]
- PARVB (127017874): beta-parvin [K06275]
- PARVG (127026558): gamma-parvin [K06275]
- PDPK1 (127022208): 3-phosphoinositide-dependent protein kinase 1 [K06276; EC 2.7.11.1]
- AKT3 (127014696): RAC-gamma serine/threonine-protein kinase [K04456; EC 2.7.11.1]
- AKT1 (127016681): RAC-alpha serine/threonine-protein kinase isoform X1 [K04456; EC 2.7.11.1]
- GSK3B (127025086): glycogen synthase kinase-3 beta isoform X1 [K03083; EC 2.7.11.26]
- CTNNB1 (127012568): catenin beta-1 isoform X1 [K02105]
- PRKCA (127024139): LOW QUALITY PROTEIN: protein kinase C alpha type [K02677; EC 2.7.11.13]
- PRKCB (127022394): protein kinase C beta type isoform X1 [K19662; EC 2.7.11.13]
- PTK2 (127013239): focal adhesion kinase 1 isoform X1 [K05725; EC 2.7.10.2]
- PIK3CA (127020225): phosphatidylinositol 4,5-bisphosphate 3-kinase catalytic subunit alpha isoform [K00922; EC 2.7.1.153]
- PIK3CB (127020286): phosphatidylinositol 4,5-bisphosphate 3-kinase catalytic subunit beta isoform [K00922; EC 2.7.1.153]
- PIK3CD (127024702): phosphatidylinositol 4,5-bisphosphate 3-kinase catalytic subunit delta isoform [K00922; EC 2.7.1.153]
- PIK3R3 (127018859): phosphatidylinositol 3-kinase regulatory subunit gamma isoform X1 [K02649]
- PIK3R2 (127025626): phosphatidylinositol 3-kinase regulatory subunit beta [K02649]
- PIK3R1 (127027101): phosphatidylinositol 3-kinase regulatory subunit alpha isoform X1 [K02649]
- 127027915: phosphatidylinositol 3-kinase regulatory subunit alpha-like isoform X1 [K02649]
- PTEN (127017604): phosphatidylinositol 3,4,5-trisphosphate 3-phosphatase and dual-specificity protein phosphatase PTEN [K01110; EC 3.1.3.16, 3.1.3.48, 3.1.3.67]
- VAV3 (127019118): guanine nucleotide exchange factor VAV3 [K05730]
- VAV2 (127023605): LOW QUALITY PROTEIN: guanine nucleotide exchange factor VAV2 [K05730]
- 127028715: LOW QUALITY PROTEIN: proto-oncogene vav-like [K05730]
- RAC1 (127022202): ras-related C3 botulinum toxin substrate 1 isoform X1 [K04392]
- RAC2 (127014973): ras-related C3 botulinum toxin substrate 2 [K07860]
- PAK1 (127014044): serine/threonine-protein kinase PAK 1 [K04409; EC 2.7.11.1]
- PAK2 (127020298): LOW QUALITY PROTEIN: serine/threonine-protein kinase PAK 2 [K04410; EC 2.7.11.1]
- PAK3 (127019479): serine/threonine-protein kinase PAK 3 isoform X1 [K05733; EC 2.7.11.1]
- PAK5 (127015062): serine/threonine-protein kinase PAK 5 [K05736; EC 2.7.11.1]
- PAK6 (127016391): LOW QUALITY PROTEIN: serine/threonine-protein kinase PAK 6 [K05735; EC 2.7.11.1]
- CDC42 (127024674): cell division control protein 42 homolog isoform X1 [K04393]
- 127021089: LOW QUALITY PROTEIN: breast cancer anti-estrogen resistance protein 1-like [K05726]
- CRKL (127022833): crk-like protein isoform X1 [K04438]
- CRK (127024339): adapter molecule crk isoform X1 [K04438]
- DOCK1 (127018094): dedicator of cytokinesis protein 1 isoform X1 [K13708]
- RAPGEF1 (127023601): rap guanine nucleotide exchange factor 1 [K06277]
- RAP1A (127026377): ras-related protein Rap-1A [K04353]
- RAP1B (127015780): ras-related protein Rap-1b [K07836]
- MAPK10 (127015438): mitogen-activated protein kinase 10 isoform X1 [K04440; EC 2.7.11.24]
- MAPK8 (127017578): mitogen-activated protein kinase 8 isoform X1 [K04440; EC 2.7.11.24]
- MAPK9 (127022185): mitogen-activated protein kinase 9 isoform X1 [K04440; EC 2.7.11.24]
- JUN (127019308): transcription factor Jun [K04448]
- BRAF (127014379): serine/threonine-protein kinase B-raf isoform X1 [K04365; EC 2.7.11.1]
- CAV1 (127028528): caveolin-1 [K06278]
- CAV2 (127017007): caveolin-2 [K12958]
- CAV3 (127021615): caveolin-3 [K12959]
- FYN (127015009): tyrosine-protein kinase Fyn isoform X1 [K05703; EC 2.7.10.2]
- SHC2 (127025457): SHC-transforming protein 2 [K17447]
- SHC3 (127027510): SHC-transforming protein 3 [K17448]
- SHC4 (127020528): SHC-transforming protein 4 isoform X1 [K17449]
- GRB2 (127024217): growth factor receptor-bound protein 2 [K04364]
- SOS1 (127014152): son of sevenless homolog 1 isoform X1 [K03099]
- SOS2 (127016829): son of sevenless homolog 2 isoform X1 [K03099]
- HRAS (127016479): GTPase HRas [K02833]
- RAF1 (127021590): RAF proto-oncogene serine/threonine-protein kinase isoform X1 [K04366; EC 2.7.11.1]
- MAP2K1 (127020580): dual specificity mitogen-activated protein kinase kinase 1 [K04368; EC 2.7.12.2]
- MAPK1 (127022713): mitogen-activated protein kinase 1 [K04371; EC 2.7.11.24]
- CCND1 (127017416): G1/S-specific cyclin-D1 [K04503]
- CCND2 (127016274): G1/S-specific cyclin-D2 [K10151]
- CCND3 (127026163): G1/S-specific cyclin-D3 isoform X1 [K10152]
- BIRC2 (127013187): baculoviral IAP repeat-containing protein 2 [K16060]
- XIAP (127019489): E3 ubiquitin-protein ligase XIAP [K04725; EC 2.3.2.27]
- BCL2 (127013629): apoptosis regulator Bcl-2 isoform X1 [K02161]
